Protein biosynthesis > aminoacyl-tRNA synthetase activities > tyrosine-tRNA ligase
Oropetium thomaeum, MapMan bin assignment (PLAZA 5.0)

Identifier: 17.2.21
Parent bin: Protein biosynthesis > aminoacyl-tRNA synthetase activities

Genes assigned to this bin (2):
- Ot_Chr5_g05207
- Ot_Chr9_g23359
